# Multi-process regulation > phosphatidylinositol and inositol phosphate system > biosynthesis > phosphatidylinositol synthase (PIS)

Organism: Tarenaya hassleriana
Source: MapMan bin assignment (PLAZA 5.0)

Genes assigned to this bin (2):
- THA.LOC104807810
- THA.LOC104824762

Identifier: 27.5.1.1
Parent bin: Multi-process regulation > phosphatidylinositol and inositol phosphate system > biosynthesis
